Propanoate degradation in Microbacterium foliorum

Class: Organic acid metabolism. Proteins placed by automatic annotation (unreviewed entries).

Member: aconitate hydratase (EC 4.2.1.3). Genes: acnA (RN50_02682, A0A0F0KB17)
  citrate = D-threo-isocitrate [RHEA:10336]
Member: methylisocitrate lyase (EC 4.1.3.30). Genes: prpB (RN50_00070, A0A0F0L6W1)
  (2S,3R)-3-hydroxybutane-1,2,3-tricarboxylate = pyruvate + succinate [RHEA:16809]
Member: 3-isopropylmalate dehydratase (EC 4.2.1.33). Genes: leuC (RN50_02961, A0A0F0KCH7)
  (2R,3S)-3-isopropylmalate = (2S)-2-isopropylmalate [RHEA:32287]
